Organism: Aquilegia oxysepala
Source: MapMan bin assignment (PLAZA 5.0)

Component (1):
Aqoxy5G03802

Component (1):
Aqoxy6G03049

Component (1):
Aqoxy3G02922

MapMan bin: Protein biosynthesis > ribosome biogenesis > large ribosomal subunit (LSU) > LSU processome > pre-60S ribosomal subunit nuclear assembly > PES-BOP1-WDR12 (PeBoW) complex
Identifier: 17.1.2.2.1.10
Parent bin: Protein biosynthesis > ribosome biogenesis > large ribosomal subunit (LSU) > LSU processome > pre-60S ribosomal subunit nuclear assembly
Child terms with annotated genes: Protein biosynthesis > ribosome biogenesis > large ribosomal subunit (LSU) > LSU processome > pre-60S ribosomal subunit nuclear assembly > PES-BOP1-WDR12 (PeBoW) complex > component PES (1); Protein biosynthesis > ribosome biogenesis > large ribosomal subunit (LSU) > LSU processome > pre-60S ribosomal subunit nuclear assembly > PES-BOP1-WDR12 (PeBoW) complex > component BOP1 (1); Protein biosynthesis > ribosome biogenesis > large ribosomal subunit (LSU) > LSU processome > pre-60S ribosomal subunit nuclear assembly > PES-BOP1-WDR12 (PeBoW) complex > component WDR12 (1)
